Glycine biosynthesis in Aquitalea palustris

Class: Amino-acid biosynthesis. Proteins placed by automatic annotation (unreviewed entries).

Sub-pathway: glycine from L-serine
Step 1 of 1: glycine hydroxymethyltransferase (EC 2.1.2.1). Genes: glyA (EAY64_10190, A0A454JIE7)
  (6R)-5,10-methylene-5,6,7,8-tetrahydrofolate + glycine + H2O = (6S)-5,6,7,8-tetrahydrofolate + L-serine [RHEA:15481]
